# Pantothenate and CoA biosynthesis - Gloeomargaritales cyanobacterium VI4D9
KEGG pathway gcy00770
Organism: Gloeomargaritales cyanobacterium VI4D9 (Prokaryotes > Bacteria > Cyanobacteriota > unclassified Gloeomargaritales)
The steps and any description are KEGG's general ones. This genome's genes are matched to them by orthology.
Only part of this genome's gene assignments is listed here.
Class: Metabolism > Metabolism of cofactors and vitamins

Coenzyme A biosynthesis, pantothenate => CoA (module M00120, complete in this genome):
(1) Pantothenate => D-4'-Phosphopantothenate. ATP + Pantothenate <=> ADP + D-4'-Phosphopantothenate (R03018, EC 2.7.1.33). Catalysed by type III pantothenate kinase: LQF76_12475.
(2) D-4'-Phosphopantothenate => (R)-4'-Phosphopantothenoyl-L-cysteine. CTP + D-4'-Phosphopantothenate + L-Cysteine <=> CMP + Diphosphate + (R)-4'-Phosphopantothenoyl-L-cysteine (R04231, EC 6.3.2.5). Catalysed by phosphopantothenoylcysteine decarboxylase / phosphopantothenate---cysteine ligase: coaBC (LQF76_12275).
(3) (R)-4'-Phosphopantothenoyl-L-cysteine => Pantetheine 4'-phosphate. (R)-4'-Phosphopantothenoyl-L-cysteine <=> Pantetheine 4'-phosphate + CO2 (R03269, EC 4.1.1.36). Catalysed by phosphopantothenoylcysteine decarboxylase / phosphopantothenate---cysteine ligase: coaBC.
(4) Pantetheine 4'-phosphate <=> Dephospho-CoA. ATP + Pantetheine 4'-phosphate <=> Diphosphate + Dephospho-CoA (R03035, EC 2.7.7.3). Catalysed by pantetheine-phosphate adenylyltransferase: coaD (LQF76_03895).
(5) Dephospho-CoA => CoA. ATP + Dephospho-CoA <=> ADP + CoA (R00130, EC 2.7.1.24). Catalysed by dephospho-CoA kinase: coaE (LQF76_13080).

Pantothenate biosynthesis, valine/L-aspartate => pantothenate (module M00119, partly present):
(1) L-Valine <=> 3-Methyl-2-oxobutanoic acid. Reaction R01214.
(2) 3-Methyl-2-oxobutanoic acid => 2-Dehydropantoate. 5,10-Methylenetetrahydrofolate + 3-Methyl-2-oxobutanoic acid + H2O <=> Tetrahydrofolate + 2-Dehydropantoate (R01226, EC 2.1.2.11). Catalysed by 3-methyl-2-oxobutanoate hydroxymethyltransferase: panB (LQF76_08075).
(3) 2-Dehydropantoate <=> (R)-Pantoate. Reaction R02472.
(4) New starting compound: L-Aspartate => beta-Alanine. L-Aspartate <=> beta-Alanine + CO2 (R00489, EC 4.1.1.11). Catalysed by aspartate 1-decarboxylase: LQF76_12445.
(5) (R)-Pantoate + beta-Alanine => Pantothenate. ATP + (R)-Pantoate + beta-Alanine <=> AMP + Diphosphate + Pantothenate (R02473, EC 6.3.2.1). Catalysed by pantoate ligase / CMP/dCMP kinase: LQF76_05145.

Further reactions:
Pyruvate => (S)-2-Acetolactate. (S)-2-Acetolactate + CO2 <=> 2 Pyruvate (R00226, EC 2.2.1.6). Catalysed by acetolactate synthase I/II/III large subunit: ilvB (LQF76_02765), LQF76_06910; acetolactate synthase I/III small subunit: ilvN (LQF76_12230).
(S)-2-Acetolactate => (R)-2,3-Dihydroxy-3-methylbutanoate. (R)-2,3-Dihydroxy-3-methylbutanoate + NADP+ <=> (S)-2-Acetolactate + NADPH + H+ (R04439, EC 1.1.1.86). Catalysed by ketol-acid reductoisomerase: ilvC (LQF76_04255).
(R)-2,3-Dihydroxy-3-methylbutanoate => 3-Methyl-2-oxobutanoic acid. (R)-2,3-Dihydroxy-3-methylbutanoate <=> 3-Methyl-2-oxobutanoic acid + H2O (R04441, EC 4.2.1.9). Catalysed by dihydroxy-acid dehydratase: ilvD (LQF76_07405).
Pantetheine => Pantetheine 4'-phosphate. ATP + Pantetheine <=> ADP + Pantetheine 4'-phosphate (R02971, EC 2.7.1.33). Catalysed by type III pantothenate kinase: LQF76_12475.
N-((R)-Pantothenoyl)-L-cysteine => (R)-4'-Phosphopantothenoyl-L-cysteine. ATP + N-((R)-Pantothenoyl)-L-cysteine <=> ADP + (R)-4'-Phosphopantothenoyl-L-cysteine (R04391, EC 2.7.1.33). Catalysed by type III pantothenate kinase: LQF76_12475.

Modules complete in this genome:
Coenzyme A biosynthesis, pantothenate => CoA (M00120)
